# Carbon fixation pathways in prokaryotes - Taurulus bubalis (long-spined sea-scorpion)
KEGG pathway tbu00720
Organism: Taurulus bubalis (long-spined sea-scorpion)
Genes are placed on KEGG's reference pathway by orthology. The organism may not use every step.
Only part of this genome's gene assignments is listed here.
Class: Metabolism > Energy metabolism

Carbon fixation is an important pathway for autotrophs living in various environments. Plants and cyanobacteria fix CO2 as organic compounds using solar energy mainly by the reductive pentose phosphate cycle (also called Calvin cycle, Calvin-Benson cycle, or Calvin-Benson-Bassham cycle). There are, at least, five additional carbon fixation pathways known to exist in autotrophic bacteria and archaea, which differ in reducing compounds, energy source, and oxygen sensitivity of enzymes. (i) The reductive citric acid cycle (Arnon-Buchanan cycle) is found in microaerophiles and anaerobes, such as green sulfur bacteria. In one complete turn of this cycle, four molecules of CO2 are fixed by the enzymes that are sensitive to oxygen, resulting in the production of one molecule of oxaloacetate, which is itself an intermediate of the cycle. (ii) The reductive acetyl-CoA pathway (Wood-Ljungdahl pathway) is found in strictly anaerobic bacteria and archaea (Proteobacteria, Planctomycetes, Spirochaetes, and Euryarchaeota), some of which are methane-forming. A bifunctional enzyme, carbon monoxide dehydrogenase/acetyl-CoA synthase, catalyzes the reactions from CO2 to CO and from CO2 to a methyl group, and then to generate acetyl-CoA. (iii) The 3-hydroxypropionate bicycle is found in some green non-sulphur bacteria of the family Chloroflexaceae. In one complete turn of this bicycle, three molecules of bicarbonate are converted into one molecule of pyruvate. In addition, this bicycle provides the secondary benefit of useful intermediates for biosynthesis: acetyl-CoA, glyoxylate, and succinyl-CoA. (iv) The hydroxypropionate-hydroxybutyrate cycle is found in aerobic Crenarchaeota, Acidianus, Metallosphaera, and Sulfolobales. Some of the intermediates and the carboxylation reactions are the same as in the 3-hydroxypropionate bicycle. One complete turn of this cycle generates two molecules of acetyl-CoA, one of which is reutilized in the the cycle and the other is removed for cell material biosynthesis. (v) The dicarboxylate-hydroxybutyrate cycle was named after its intermediates: succinate (a kind of dicarboxylate) and hydroxybutyrate. This cycle has been found only in Ignicoccus hospitals, a strictly anaerobic hyperthermophilic archaea. Recent genome study suggests that this cycle may exist in Desulfurococcales (to which Ignicoccus belongs) and Thermoproteales (a taxon close to the origin of archaea). The first half of the cycle, from acetyl-CoA to succinate-CoA, corresponds to the reductive citric acid cycle and the latter half of the cycle, from succinate-CoA to two molecules of acetyl-CoA, corresponds to the hydroxypropionate-hydroxybutyrate cycle.

## Reactions
- (R)-Methylmalonyl-CoA <=> Succinyl-CoA (R00833, EC 5.4.99.2). Catalysed by methylmalonyl-CoA mutase: mmut (306733645).
- Fumarate <=> (S)-Malate. (S)-Malate <=> Fumarate + H2O (R01082, EC 4.2.1.2). Catalysed by fumarate hydratase, class II: fh (306738798).
- Pyruvate => Oxaloacetate. ATP + Pyruvate + HCO3- <=> ADP + Orthophosphate + Oxaloacetate (R00344, EC 6.4.1.1). Catalysed by pyruvate carboxylase: pcxb (306734124).
- Isocitrate => cis-Aconitate. Isocitrate <=> cis-Aconitate + H2O (R01900, EC 4.2.1.3). Catalysed by aconitate hydratase: aco1 (306734269), LOC306749880 (306749880), aco2 (306752673).
- cis-Aconitate => Citrate. Citrate <=> cis-Aconitate + H2O (R01325, EC 4.2.1.3). Catalysed by aconitate hydratase: aco1, LOC306749880, aco2.
- Citrate => Acetyl-CoA. ATP + Citrate + CoA <=> ADP + Orthophosphate + Acetyl-CoA + Oxaloacetate (R00352, EC 2.3.3.8). Catalysed by ATP citrate (pro-S)-lyase: aclya (306749406), aclyb (306754188).
- Acetate => Acetyl-CoA. ATP + Acetate + CoA <=> AMP + Diphosphate + Acetyl-CoA (R00235, EC 6.2.1.1). Catalysed by acetyl-CoA synthetase: LOC306733458 (306733458), acss2l (306736074), acss2 (306743189), LOC306746469 (306746469).
